Organism: Undibacterium pigrum. Proteins placed by automatic annotation (unreviewed entries).

Member: chorismate lyase (EC 4.1.3.40). Genes: ubiC (DFR42_103427, A0A318JUJ4)
  chorismate = 4-hydroxybenzoate + pyruvate [RHEA:16505]
Member: 4-hydroxybenzoate polyprenyltransferase (EC 2.5.1.39). Genes: ubiA (DFR42_103151, A0A318JB38)
  all-trans-octaprenyl diphosphate + 4-hydroxybenzoate = 4-hydroxy-3-(all-trans-octaprenyl)benzoate + diphosphate [RHEA:27782]
Member: 2-methoxy-6-polyprenyl-1,4-benzoquinol methylase (EC 2.1.1.201); demethylmenaquinone methyltransferase (EC 2.1.1.163). Genes: ubiE (DFR42_105264, A0A318J854)
  a 2-methoxy-6-(all-trans-polyprenyl)benzene-1,4-diol + S-adenosyl-L-methionine = a 5-methoxy-2-methyl-3-(all-trans-polyprenyl)benzene-1,4-diol + S-adenosyl-L-homocysteine + H(+) [RHEA:28286]
  a 2-demethylmenaquinol + S-adenosyl-L-methionine = a menaquinol + S-adenosyl-L-homocysteine + H(+) [RHEA:42640]
Member: 4-hydroxy-3-polyprenylbenzoate decarboxylase (EC 4.1.1.98). Genes: ubiD (DFR42_101121, A0A318JH59)
  a 4-hydroxy-3-(all-trans-polyprenyl)benzoate + H(+) = a 2-(all-trans-polyprenyl)phenol + CO2 [RHEA:41680]
Member: 3-demethylubiquinol 3-O-methyltransferase (EC 2.1.1.64); 2-polyprenyl-6-hydroxyphenol methylase (EC 2.1.1.222). Genes: ubiG (DFR42_10875, A0A318J0N1), ubiG (DFR42_10422, A0A318JRQ1)
  a 3-demethylubiquinol + S-adenosyl-L-methionine = a ubiquinol + S-adenosyl-L-homocysteine + H(+) [RHEA:44380]
  a 3-(all-trans-polyprenyl)benzene-1,2-diol + S-adenosyl-L-methionine = a 2-methoxy-6-(all-trans-polyprenyl)phenol + S-adenosyl-L-homocysteine + H(+) [RHEA:31411]
Member: 3-demethoxyubiquinol 3-hydroxylase (EC 1.14.99.60). Genes: coq7 (DFR42_12025, A0A318IQ94)
  a 5-methoxy-2-methyl-3-(all-trans-polyprenyl)benzene-1,4-diol + AH2 + O2 = a 3-demethylubiquinol + A + H2O [RHEA:50908]
Other members. Genes: DFR42_11954 (A0A318ILE4), ubiU (DFR42_11818, A0A318ITJ9), ubiV (DFR42_11819, A0A318IZT6), ubiJ (DFR42_105266, A0A318J4A9), ubiB (DFR42_105267, A0A318J7K9), DFR42_10382 (A0A318JJ18), ubiK (DFR42_102539, A0A318JMU4)

Pathway: ubiquinone biosynthesis (cofactor biosynthesis) in Undibacterium pigrum.
